UMP biosynthesis via de novo pathway in Kalmanozyma brasiliensis GHG001

Class: Pyrimidine metabolism. Proteins placed by automatic annotation (unreviewed entries).

Sub-pathway: (S)-dihydroorotate from bicarbonate
Step 2 of 3: aspartate carbamoyltransferase (EC 2.1.3.2); carbamoyl-phosphate synthase (glutamine-hydrolyzing) (EC 6.3.5.5); carbamoyl-phosphate synthase (ammonia) (EC 6.3.4.16); glutaminase (EC 3.5.1.2). Genes: PSEUBRA_SCAF10g05504 (V5GUK4)
  carbamoyl phosphate + L-aspartate = N-carbamoyl-L-aspartate + phosphate + H(+) [RHEA:20013]
  hydrogencarbonate + L-glutamine + 2 ATP + H2O = carbamoyl phosphate + L-glutamate + 2 ADP + phosphate + 2 H(+) [RHEA:18633]
  hydrogencarbonate + NH4(+) + 2 ATP = carbamoyl phosphate + 2 ADP + phosphate + 2 H(+) [RHEA:18029]
  L-glutamine + H2O = L-glutamate + NH4(+) [RHEA:15889]

Sub-pathway: orotate from (S)-dihydroorotate (quinone route)
Step 1 of 1: dihydroorotate dehydrogenase (quinone) (EC 1.3.5.2). Genes: PSEUBRA_SCAF7g04569 (V5GGD1)
  (S)-dihydroorotate + a quinone = orotate + a quinol [RHEA:30187]

Sub-pathway: UMP from orotate
Step 2 of 2: orotidine-5'-phosphate decarboxylase (EC 4.1.1.23). Genes: NTH1 (PSEUBRA_SCAF13g01952, V5F147)
  orotidine 5'-phosphate + H(+) = UMP + CO2 [RHEA:11596]

Not placed at a step:
Other members. Genes: PSEUBRA_SCAF2g02615 (V5EW27), PSEUBRA_SCAF16g05349 (V5GRJ7)
